Organism: Humulus lupulus

Inferred computationally, by protein orthology, from the curated rice pathway; names of forms and residue numbers follow that pathway's proteins.

Steps (the source gives no order; links and order are inferred where one step's product is used by another):

Step 1. peptidyl-prolyl cis/trans isomerization of OsIAA11
Equation: Homologues of OsIAA11 → Homologues of OsIAA11
Takes place in: nucleoplasm
Catalysed by: CYP2:IAA11, peptidyl-prolyl cis-trans isomerase activity (EC 5.2.1.8)
Where:
  Homologues of OsIAA11 = any of HUMLU_hap_003214F_001.g4.t1, HUMLU_hap_000012F_035.g1.t1, HUMLU_hap_001749F_009.g1.t1
  CYP2:IAA11 = complex of Ghost homologue of CYP2, Homologues of OsIAA11
Followed by: step 2

Step 2. Interaction of cis-trans OsIAA11 conformer with the TIR1
Equation: IAA + Homologues of OsIAA11 + Homologues of TIR1 → TIR1:IAA:cis-trans OsIAA11
Takes place in: nucleoplasm
Where:
  IAA = indole-3-acetic acid
  Homologues of TIR1 = any of HUMLU_hap_001354F_004.g5.t1, HUMLU_hap_002225F_004.g1.t1, HUMLU_hap_007275F.g7.t1, HUMLU_hap_003735F.g11.t1
  TIR1:IAA:cis-trans OsIAA11 = complex of Homologues of TIR1, Homologues of OsIAA11, IAA
Followed by: step 3

Step 3. Ubiquitination and degradation of cis-trans OsIAA11 conformer
Inputs: TIR1:IAA:cis-trans OsIAA11
Takes place in: nucleoplasm

Members (7): HUMLU_hap_000012F_035.g1.t1, HUMLU_hap_001354F_004.g5.t1, HUMLU_hap_001749F_009.g1.t1, HUMLU_hap_002225F_004.g1.t1, HUMLU_hap_003214F_001.g4.t1, HUMLU_hap_003735F.g11.t1, HUMLU_hap_007275F.g7.t1

These steps make up the pathway: Lateral root initiation
Plant Reactome R-HLH-9030557; GO: lateral root development (GO:0048527)

Parent pathway: Lateral root development